Phosphoinositide 3-kinase (PI3K) family
Canis familiaris pathway, WikiPathways WP5472
This pathway was inferred from Homo sapiens pathway WP5472.gpml (WP5472_r20261122115213) with a 100.0% conversion rate.

Lists of genes of four classes of PI3K genes.


Also drawn, without a connecting line: PIK3CA; PIK3C2A; PIK3CB; PIK3C2B; PIK3CG; PIK3C2G; PIK3CD; PIK3R1; PIK3R2; PIK3R3 (LOC100856339); PIK3R4; PIK3R5; PIK3R6

Members (13): PIK3CA, PIK3CB, PIK3CG, PIK3CD, PIK3R1, PIK3R2, LOC100856339, PIK3R4, PIK3R5, PIK3R6, PIK3C2A, PIK3C2B, PIK3C2G

Diagram labels: Class 1 catalytic; Class 2; Class 3; Class 1 regulatory
References:
- Leevers SJ et al. (1999) Signalling through phosphoinositide 3-kinases: the lipids take centre stage. Curr Opin Cell Biol. PMID 10209156